TCA cycle in Pyrobaculum aerophilum IM2

Genome GCF_000007225.1 (Crenarchaeota); 11 of 16 orthologous groups present.

- GltA, Citrate synthase (COG0372; EC 2.3.3.16): PAE_RS05525 (WP_011008131.1, 409 aa)
  oxaloacetate + acetyl-CoA + H2O = citrate + CoA + H(+)
- AcnA, Aconitase A (COG1048; EC 4.2.1.3): PAE_RS04870 (WP_011007992.1, 874 aa)
  citrate = D-threo-isocitrate
- Icd, Isocitrate dehydrogenase (COG0538; EC 1.1.1.42): PAE_RS05385 (WP_011008104.1, 439 aa)
  D-threo-isocitrate + NADP(+) = 2-oxoglutarate + CO2 + NADPH
- SucD, Succinyl-CoA synthetase, alpha subunit (COG0074; EC 6.2.1.5): PAE_RS07680 (WP_011008572.1, 293 aa)
  succinate + ATP + CoA = succinyl-CoA + ADP + phosphate
- SucC, Succinyl-CoA synthetase, beta subunit (COG0045; EC 6.2.1.5): PAE_RS07675 (WP_011008571.1, 382 aa)
  succinate + ATP + CoA = succinyl-CoA + ADP + phosphate
- SdhA, Succinate dehydrogenase, flavoprotein subunit (COG1053; EC 1.3.5.1): PAE_RS02220 (WP_011007445.1, 581 aa)
  a quinone + succinate = fumarate + a quinol
- SdhB/FrdB, Succinate dehydrogenase, Fe-S protein subunit (COG0479; EC 1.3.5.1): PAE_RS02225 (WP_011007446.1, 237 aa), PAE_RS08995 (WP_011008837.1, 154 aa)
  a quinone + succinate = fumarate + a quinol
- TtdA, Fumarate hydratase class I, N-terminal domain (COG1951; EC 4.2.1.2): PAE_RS07010 (WP_011008437.1, 288 aa)
  (S)-malate = fumarate + H2O
- FumA, Fumarate hydratase class I, C-terminal domain (COG1838; EC 4.2.1.2): PAE_RS07005 (WP_011008436.1, 201 aa)
  (S)-malate = fumarate + H2O
- FumC, Fumarase hydratase, class II (COG0114; EC 4.2.1.2): PAE_RS09185 (WP_011008874.1, 442 aa)
  (S)-malate = fumarate + H2O
- Mdh, Malate dehydrogenase (COG0039; EC 1.1.1.37): PAE_RS07890 (WP_011008612.1, 309 aa)
  (S)-malate + NAD(+) = oxaloacetate + NADH + H(+)
Not found in this genome: AcnB (COG1049), IcdM (COG2838), LeuB (COG0473), SucA (COG0567), AllD (COG2055)
